Organism: Anthoceros agrestis
Source: MapMan bin assignment (PLAZA 5.0)

Genes assigned to this bin (1):
- AagrBONN_evm.TU.Sc2ySwM_362.1715

MapMan bin: Protein modification > phosphorylation > protein kinase (WEE)
Identifier: 18.4.19
Parent bin: Protein modification > phosphorylation
